Organism: Paenibacillus pectinilyticus. Proteins placed by automatic annotation (unreviewed entries).

Member: 8-amino-7-oxononanoate synthase (EC 2.3.1.47). Genes: A8709_28145 (A0A1C0ZUM2)
  6-carboxyhexanoyl-[ACP] + L-alanine + H(+) = (8S)-8-amino-7-oxononanoate + holo-[ACP] + CO2 [RHEA:42288]

Pathway: biotin biosynthesis (cofactor biosynthesis) in Paenibacillus pectinilyticus.
